Aminosugar metabolism in Parabacteroides distasonis ERR2221129
Subsystem of AGORA2 Parabacteroides distasonis ERR2221129, a genome-scale metabolic model of Parabacteroides distasonis ERR2221129, version 2.01. It holds 18 reactions and 28 genes.
Reactions are grouped by the subsystem they have in other AGORA2 strains.

reaction | equation | compartment | EC | gene rule | PMID
AHEXASE3: Hexosaminidase | N,N-diacetylchitobiose + Water ⇌ 2 N-acetyl-D-glucosamine | cytoplasm | 3.2.1.52 | ERR2221129.contigs.RAST.CDS.3927 or ERR2221129.contigs.RAST.CDS.2968 or ERR2221129.contigs.RAST.CDS.4476 or ERR2221129.contigs.RAST.CDS.1300 or ERR2221129.contigs.RAST.CDS.2858 or ERR2221129.contigs.RAST.CDS.1910 | -
ACGAM2E: N-Acetylglucosamine 2-Epimerase | N-acetyl-D-glucosamine ⇌ N-acetyl-D-mannosamine | cytoplasm | 5.1.3.8 | ERR2221129.contigs.RAST.CDS.4484 or ERR2221129.contigs.RAST.CDS.1915 | -
ACNAMS: N-acetylneuraminate synthase | N-acetyl-D-mannosamine + Water + Phosphoenolpyruvate → N-acetylneuraminate + hydrogenphosphate | cytoplasm | 2.5.1.56, 4.1.3.19 | ERR2221129.contigs.RAST.CDS.929 | -
ACNML: N-Acetylneuraminate lyase | N-acetylneuraminate → N-acetyl-D-mannosamine + Pyruvate | cytoplasm | 4.1.3.3 | ERR2221129.contigs.RAST.CDS.1916 | -
UAG2EMA: UDP-N-acetyl-D-glucosamine 2-epimerase (Hydrolysis) | Water + UDP-N-acetyl-alpha-D-glucosamine(2-) ⇌ N-acetyl-D-mannosamine + proton + UDP | cytoplasm | 3.2.1.183, 5.1.3.14, 5.1.3.7 | ERR2221129.contigs.RAST.CDS.205 | -
CMPSAS: CMP Sialic Acid Synthase | N-acetylneuraminate + CTP → CMP-N-acetyl-beta-neuraminate(2-) + Diphosphate | cytoplasm | 2.7.7.43 | ERR2221129.contigs.RAST.CDS.925 or ERR2221129.contigs.RAST.CDS.926 | -
AMANAPEr: N-acetylmannosamine 6-phosphate epimerase | N-acetyl-D-mannosamine 6-phosphate(2-) ⇌ N-acetyl-D-glucosamine 6-phosphate(2-) | cytoplasm | 5.1.3.9 | ERR2221129.contigs.RAST.CDS.1668 | -
AGDC: N-Acetylglucosamine-6-Phosphate Deacetylase | N-acetyl-D-glucosamine 6-phosphate(2-) + Water → Acetate + D-Glucosamine 6-phosphate | cytoplasm | 3.5.1.25 | ERR2221129.contigs.RAST.CDS.3363 or ERR2221129.contigs.RAST.CDS.4218 or ERR2221129.contigs.RAST.CDS.3364 | -
G6PDA: Glucosamine-6-Phosphate Deaminase | D-Glucosamine 6-phosphate + Water → D-Fructose 6-phosphate + Ammonium | cytoplasm | 3.5.99.6 | ERR2221129.contigs.RAST.CDS.3056 or ERR2221129.contigs.RAST.CDS.1978 or ERR2221129.contigs.RAST.CDS.3365 | -
GF6PTA: Glutamine-Fructose-6-Phosphate Transaminase | D-Fructose 6-phosphate + L-glutamine → D-Glucosamine 6-phosphate + L-glutamate | cytoplasm | 2.6.1.16 | - | -
HEX10: Hexokinase (D-Glucosamine:ATP) | ATP + D-Glucosamine → ADP + D-Glucosamine 6-phosphate + proton | cytoplasm | 2.7.1.1, 2.7.1.8 | - | -
UAGDP: UDP-N-Acetylglucosamine Diphosphorylase | N-Acetyl-D-glucosamine 1-phosphate + proton + UTP → Diphosphate + UDP-N-acetyl-alpha-D-glucosamine(2-) | cytoplasm | 2.7.7.23 | - | -
UAG2E: UDP-N-acetylglucosamine 2-epimerase | UDP-N-acetyl-alpha-D-glucosamine(2-) ⇌ UDP-N-acetyl-D-mannosamine | cytoplasm | 5.1.3.14 | ERR2221129.contigs.RAST.CDS.205 | -
UACMAMO: UDP-N-acetyl-D-mannosamine oxidoreductase | Water + 2 Nicotinamide adenine dinucleotide + UDP-N-acetyl-D-mannosamine → 3 proton + 2 Nicotinamide adenine dinucleotide - reduced + UDP-N-acetyl-D-mannosaminouronate | cytoplasm | 1.1.1.336 | ERR2221129.contigs.RAST.CDS.204 | -
UAG4E: UDP-N-Acetylglucosamine 4-Epimerase | UDP-N-acetyl-alpha-D-glucosamine(2-) ⇌ UDP-N-acetyl-D-galactosamine(2-) | cytoplasm | 5.1.3.7 | ERR2221129.contigs.RAST.CDS.2402 or ERR2221129.contigs.RAST.CDS.3515 | -
UAGAAT: UDP-N-acetylglucosamine acyltransferase | (R)-3-Hydroxytetradecanoyl-[acyl-carrier protein] + UDP-N-acetyl-alpha-D-glucosamine(2-) ⇌ acyl carrier protein + UDP-3-O-(3-hydroxytetradecanoyl)-N-acetylglucosamine | cytoplasm | 2.3.1.129 | ERR2221129.contigs.RAST.CDS.4611 or ERR2221129.contigs.RAST.CDS.420 | -
UAGCVT_r: UDP-N-acetylglucosamine 1-carboxyvinyltransferase (EC 2.5.1.7) | Phosphoenolpyruvate + UDP-N-acetyl-alpha-D-glucosamine(2-) ⇌ hydrogenphosphate + UDP-N-acetyl-3-O-(1-carboxyvinyl)-D-glucosamine | cytoplasm | 2.5.1.7 | ERR2221129.contigs.RAST.CDS.1001 | -
UDPGALM: UDPgalactopyranose mutase | UDP-D-galactose(2-) → UDP-D-galacto-1,4-furanose | cytoplasm | 5.4.99.9 | ERR2221129.contigs.RAST.CDS.3780 or ERR2221129.contigs.RAST.CDS.3434 | -

Genes: ERR2221129.contigs.RAST.CDS.4484, ERR2221129.contigs.RAST.CDS.1915, ERR2221129.contigs.RAST.CDS.929, ERR2221129.contigs.RAST.CDS.1916, ERR2221129.contigs.RAST.CDS.3363, ERR2221129.contigs.RAST.CDS.4218, ERR2221129.contigs.RAST.CDS.3364, ERR2221129.contigs.RAST.CDS.3927, ERR2221129.contigs.RAST.CDS.2968, ERR2221129.contigs.RAST.CDS.4476, ERR2221129.contigs.RAST.CDS.1300, ERR2221129.contigs.RAST.CDS.2858, ERR2221129.contigs.RAST.CDS.1910, ERR2221129.contigs.RAST.CDS.1668, ERR2221129.contigs.RAST.CDS.925, ERR2221129.contigs.RAST.CDS.926, ERR2221129.contigs.RAST.CDS.3056, ERR2221129.contigs.RAST.CDS.1978, ERR2221129.contigs.RAST.CDS.3365, ERR2221129.contigs.RAST.CDS.204, ERR2221129.contigs.RAST.CDS.205, ERR2221129.contigs.RAST.CDS.2402, ERR2221129.contigs.RAST.CDS.3515, ERR2221129.contigs.RAST.CDS.4611, ERR2221129.contigs.RAST.CDS.420, ERR2221129.contigs.RAST.CDS.1001, ERR2221129.contigs.RAST.CDS.3780, ERR2221129.contigs.RAST.CDS.3434